KDO(2)-lipid A biosynthesis in Cognatiyoonia sediminum

Class: Glycolipid biosynthesis. Proteins placed by automatic annotation (unreviewed entries).

Other members. Genes: acpP (SAMN05444003_0901, A0A1M5MM42)
